Fatty acid metabolism in Campylorhamphus procurvoides

Class: Lipid metabolism. Proteins placed by automatic annotation (unreviewed entries).

Member: palmitoyl-CoA hydrolase (EC 3.1.2.2). Genes: Acot11 (CAMPRO_R08222, A0A851MEJ6)
  hexadecanoyl-CoA + H2O = hexadecanoate + CoA + H(+) [RHEA:16645]
  tetradecanoyl-CoA + H2O = tetradecanoate + CoA + H(+) [RHEA:40119]
  dodecanoyl-CoA + H2O = dodecanoate + CoA + H(+) [RHEA:30135]
  butanoyl-CoA + H2O = butanoate + CoA + H(+) [RHEA:40111]
Other members. Genes: Tmem189 (CAMPRO_R11269, A0A851MSH0)
